# Glycolysis / Gluconeogenesis - Devosia oryziradicis
KEGG pathway doy00010
Organism: Devosia oryziradicis (Prokaryotes > Bacteria > Alphaproteobacteria > Devosia)
The steps and any description are KEGG's general ones. This genome's genes are matched to them by orthology.
Class: Metabolism > Carbohydrate metabolism

Gluconeogenesis, oxaloacetate => fructose-6P (module M00003, complete in this genome)
(1) Oxaloacetate => Phosphoenolpyruvate. ATP + Oxaloacetate <=> ADP + Phosphoenolpyruvate + CO2 (R00341, EC 4.1.1.49). Catalysed by phosphoenolpyruvate carboxykinase (ATP): pckA (JI749_00950).
(2) Phosphoenolpyruvate <=> 2-Phospho-D-glycerate. 2-Phospho-D-glycerate <=> Phosphoenolpyruvate + H2O (R00658, EC 4.2.1.11). Catalysed by enolase 1/2/3: eno (JI749_11320).
(3) 2-Phospho-D-glycerate <=> 3-Phospho-D-glycerate (R01518, EC 5.4.2.11). Catalysed by 2,3-bisphosphoglycerate-dependent phosphoglycerate mutase: JI749_02765.
(4) 3-Phospho-D-glycerate <=> 3-Phospho-D-glyceroyl phosphate. ATP + 3-Phospho-D-glycerate <=> ADP + 3-Phospho-D-glyceroyl phosphate (R01512, EC 2.7.2.3). Catalysed by phosphoglycerate kinase: JI749_05990.
(5) 3-Phospho-D-glyceroyl phosphate <=> D-Glyceraldehyde 3-phosphate. D-Glyceraldehyde 3-phosphate + Orthophosphate + NAD+ <=> 3-Phospho-D-glyceroyl phosphate + NADH + H+ (R01061, EC 1.2.1.12). Catalysed by glyceraldehyde 3-phosphate dehydrogenase (phosphorylating): gap (JI749_06000).
(6) D-Glyceraldehyde 3-phosphate <=> Glycerone phosphate (R01015, EC 5.3.1.1). Catalysed by triosephosphate isomerase (TIM): JI749_11280.
(7) Glycerone phosphate + D-Glyceraldehyde 3-phosphate <=> D-Fructose 1,6-bisphosphate. D-Fructose 1,6-bisphosphate <=> Glycerone phosphate + D-Glyceraldehyde 3-phosphate (R01068, EC 4.1.2.13). Catalysed by fructose-bisphosphate aldolase, class I: JI749_05985.
(8) D-Fructose 1,6-bisphosphate => D-Fructose 6-phosphate. D-Fructose 1,6-bisphosphate + H2O <=> D-Fructose 6-phosphate + Orthophosphate (R00762, EC 3.1.3.11). Catalysed by fructose-1,6-bisphosphatase I: JI749_14470; fructose-1,6-bisphosphatase II / sedoheptulose-1,7-bisphosphatase: glpX (JI749_13180).

Pyruvate oxidation, pyruvate => acetyl-CoA (module M00307, complete in this genome)
(1) Pyruvate + Thiamin diphosphate => 2-(alpha-Hydroxyethyl)thiamine diphosphate. Pyruvate + Thiamin diphosphate <=> 2-(alpha-Hydroxyethyl)thiamine diphosphate + CO2 (R00014, EC 1.2.4.1). Catalysed by pyruvate dehydrogenase E1 component subunit alpha: pdhA (JI749_11565); pyruvate dehydrogenase E1 component subunit beta: JI749_11555; pyruvate dehydrogenase E1 component: JI749_08470.
(2) 2-(alpha-Hydroxyethyl)thiamine diphosphate + Enzyme N6-(lipoyl)lysine <=> [Dihydrolipoyllysine-residue acetyltransferase] S-acetyldihydrolipoyllysine + Thiamin diphosphate (R03270, EC 1.2.4.1). Catalysed by pyruvate dehydrogenase E1 component subunit alpha: pdhA; pyruvate dehydrogenase E1 component subunit beta: JI749_11555; pyruvate dehydrogenase E1 component: JI749_08470.
(3) [Dihydrolipoyllysine-residue acetyltransferase] S-acetyldihydrolipoyllysine <=> Acetyl-CoA + Enzyme N6-(dihydrolipoyl)lysine. Acetyl-CoA + Enzyme N6-(dihydrolipoyl)lysine <=> CoA + [Dihydrolipoyllysine-residue acetyltransferase] S-acetyldihydrolipoyllysine (R02569, EC 2.3.1.12). Catalysed by pyruvate dehydrogenase E2 component (dihydrolipoyllysine-residue acetyltransferase): JI749_11550.
  Alternative to steps 1-3: Pyruvate => Acetyl-CoA. Pyruvate + CoA + NAD+ <=> Acetyl-CoA + CO2 + NADH + H+ (R00209, EC 1.2.1.104). Catalysed by pyruvate dehydrogenase E1 component subunit alpha: pdhA; pyruvate dehydrogenase E1 component subunit beta: JI749_11555; pyruvate dehydrogenase E1 component: JI749_08470; dihydrolipoyl dehydrogenase: JI749_06880, lpdA (JI749_11540); pyruvate dehydrogenase E2 component (dihydrolipoyllysine-residue acetyltransferase): JI749_11550.
(4) Enzyme N6-(dihydrolipoyl)lysine <=> Enzyme N6-(lipoyl)lysine. Enzyme N6-(dihydrolipoyl)lysine + NAD+ <=> Enzyme N6-(lipoyl)lysine + NADH + H+ (R07618, EC 1.8.1.4). Catalysed by dihydrolipoyl dehydrogenase: JI749_06880, lpdA.

Glycolysis (Embden-Meyerhof pathway), glucose => pyruvate (module M00001, partly present)
(1) alpha-D-Glucose => alpha-D-Glucose 6-phosphate. Reaction R01786 or R02189 or R09085. No gene is listed for this step.
(2) alpha-D-Glucose 6-phosphate <=> D-Fructose 6-phosphate (R13199, EC 5.3.1.9). Catalysed by glucose-6-phosphate isomerase: pgi (JI749_12615).
(3) D-Fructose 6-phosphate => D-Fructose 1,6-bisphosphate. Reaction R00756 or R05805. No gene is listed for this step.
(4) D-Fructose 1,6-bisphosphate <=> Glycerone phosphate + D-Glyceraldehyde 3-phosphate. Reaction R01068 (JI749_05985), as in step 7 of module M00003.
(5) Glycerone phosphate <=> D-Glyceraldehyde 3-phosphate. Reaction R01015 (JI749_11280), as in step 6 of module M00003.
(6) D-Glyceraldehyde 3-phosphate <=> 3-Phospho-D-glyceroyl phosphate. Reaction R01061 (gap), as in step 5 of module M00003.
(7) 3-Phospho-D-glyceroyl phosphate <=> 3-Phospho-D-glycerate. Reaction R01512 (JI749_05990), as in step 4 of module M00003.
(8) 3-Phospho-D-glycerate <=> 2-Phospho-D-glycerate. Reaction R01518 (JI749_02765), as in step 3 of module M00003.
(9) 2-Phospho-D-glycerate <=> Phosphoenolpyruvate. Reaction R00658 (eno), as in step 2 of module M00003.
(10) Phosphoenolpyruvate => Pyruvate. ATP + Pyruvate <=> ADP + Phosphoenolpyruvate (R00200, EC 2.7.1.40). Catalysed by pyruvate kinase: pyk (JI749_05490).

Further reactions
  alpha-D-Glucose <=> beta-D-Glucose (R01602, EC 5.1.3.3). Catalysed by aldose 1-epimerase: JI749_02560.
  alpha-D-Glucose 6-phosphate <=> beta-D-Glucose 6-phosphate (R02739, EC 5.3.1.9). Catalysed by glucose-6-phosphate isomerase: pgi.
  alpha-D-Glucose 6-phosphate <=> beta-D-Fructose 6-phosphate (R02740, EC 5.3.1.9). Catalysed by glucose-6-phosphate isomerase: pgi.
  Pyruvate <=> Phosphoenolpyruvate. ATP + Pyruvate + Orthophosphate <=> AMP + Phosphoenolpyruvate + Diphosphate (R00206, EC 2.7.9.1). Catalysed by pyruvate, orthophosphate dikinase: JI749_15755.
  Acetate => Acetyl-CoA. ATP + Acetate + CoA <=> AMP + Diphosphate + Acetyl-CoA (R00235, EC 6.2.1.1). Catalysed by acetyl-CoA synthetase: acs (JI749_09480).
  Acetaldehyde <=> Acetate. Acetaldehyde + NAD+ + H2O <=> Acetate + NADH + H+ (R00710, EC 1.2.1.3). Catalysed by aldehyde dehydrogenase (NAD+): JI749_00110.
  Ethanol <=> Acetaldehyde. Ethanol + NAD+ <=> Acetaldehyde + NADH + H+ (R00754, EC 1.1.1.1). Catalysed by alcohol dehydrogenase: JI749_10250; S-(hydroxymethyl)glutathione dehydrogenase / alcohol dehydrogenase: JI749_10530.
  D-Glucose 1-phosphate <=> alpha-D-Glucose 6-phosphate (R00959, EC 5.4.2.2). Catalysed by phosphoglucomutase: JI749_08235.

Modules complete in this genome
  Glycolysis, core module involving three-carbon compounds (M00002)
  Gluconeogenesis, oxaloacetate => fructose-6P (M00003)
  Pyruvate oxidation, pyruvate => acetyl-CoA (M00307)
